Peptidoglycan biosynthesis in unclassified Clostridiales 5 (metagenomic species pangenome msp_0917)
Subsystem of Gut microbiome atlas model msp_0917, a genome-scale metabolic model of unclassified Clostridiales 5 (metagenomic species pangenome msp_0917). It holds 8 reactions.
The model file names no subsystems; reactions are grouped by the subsystem or pathway that their identifiers have in BiGG, VMH, KEGG or MetaCyc, so a group may be only a fragment of its pathway.

1. UDP-N-acetylmuramoyl-L-alanyl-D-glutamyl-L-lysine:alanyl-D-alanine (rxn03140), EC 6.3.2.10
   ATP + Ala-Ala + UDP-N-acetylmuramoyl-L-alanyl-D-glutamyl-L-lysine → ADP + Phosphate + H+ + UDP-N-acetylmuramoyl-L-alanyl-D-glutamyl-L-lysyl-D-alanyl-D-alanine  (cytosol)

2. UDP-N-acetylmuramoyl-L-alanyl-D-glutamyl-L-lysine:alanyl-D-alanine (rxn03141), EC 6.3.2.10
   ATP + Ala-Ala + UDP-N-acetylmuramoyl-L-alanyl-gamma-D-glutamyl-L-lysine → ADP + Phosphate + H+ + UDPMurAc(oyl-L-Ala-D-gamma-Glu-L-Lys-D-Ala-D-Ala)  (cytosol)

3. UDPMurAc(oyl-L-Ala-D-gamma-Glu-L-Lys-D-Ala-D-Ala):undecaprenyl- (rxn03903), EC 2.7.8.13
   Undecaprenylphosphate + UDPMurAc(oyl-L-Ala-D-gamma-Glu-L-Lys-D-Ala-D-Ala) ⇌ UMP + MurAc(oyl-L-Ala-D-gamma-Glu-L-Lys-D-Ala-D-Ala)-diphospho- undecaprenol  (cytosol)

4. UDPMurAc(oyl-L-Ala-D-gamma-Glu-L-Lys-D-Ala-D-Ala):undecaprenyl- (rxn03904), EC 2.7.8.13
   Undecaprenylphosphate + UDP-N-acetylmuramoyl-L-alanyl-D-glutamyl-6-carboxy-L-lysyl-D-alanyl- D-alanine ⇌ UMP + Undecaprenyl-diphospho-N-acetylmuramoyl-L-alanyl-D-glutamyl-meso-2-6-diaminopimeloyl-D-alanyl-D-alanine  (cytosol)

5. UDP-N-acetylglucosamine-N-acetylmuramyl-(pentapeptide)pyrophosphoryl-undecaprenol N-acetylglucosamine transferase (rxn03408), EC 2.4.1.227
   UDP-N-acetylglucosamine + Undecaprenyl-diphospho-N-acetylmuramoyl-L-alanyl-D-glutamyl-meso-2-6-diaminopimeloyl-D-alanyl-D-alanine ⇌ UDP + Undecaprenyl-diphospho-N-acetylmuramoyl--N-acetylglucosamine-L-ala-D-glu-meso-2-6-diaminopimeloyl-D-ala-D-ala  (cytosol)

6. UDP-N-acetylglucosamine-N-acetylmuramyl-(pentapeptide)pyrophosphoryl-undecaprenol N-acetylglucosamine transferase (rxn03933), EC 2.4.1.227
   UDP-N-acetylglucosamine + MurAc(oyl-L-Ala-D-gamma-Glu-L-Lys-D-Ala-D-Ala)-diphospho- undecaprenol ⇌ UDP + Undecaprenyl-diphospho-N-acetylmuramoyl-(N-acetylglucosamine)-L-alanyl-gamma-D-glutamyl-L-lysyl-D-alanyl-D-alanine  (cytosol)

7. Undecaprenyl-diphospho-N-acetylmuramoyl-(N-acetylglucosamine)- (rxn03407), EC 6.3.1.2
   ATP + NH3 + Undecaprenyl-diphospho-N-acetylmuramoyl-(N-acetylglucosamine)-L-alanyl-gamma-D-glutamyl-L-lysyl-D-alanyl-D-alanine → ADP + Phosphate + H+ + Undecaprenyl-diphospho-N-acetylmuramoyl-(N-acetylglucosamine)-L-alanyl-D-isoglutaminyl-L-lysyl-D-alanyl-D-alanine  (cytosol)

8. Undecaprenyl-diphosphate phosphohydrolase (rxn03901), EC 3.6.1.27
   H2O + Bactoprenyl diphosphate → Phosphate + H+ + Undecaprenylphosphate  (cytosol)